glucosinolate biosynthesis from tetrahomomethionine

Organism: Zea mays CML69
Source: MaizeGDB_E2P2_CML69 E2P2 pathway table (computationally predicted pathway/genome database)

Identifier: PWYQT-4473
Pathway class: Glucosinolate Biosynthesis
Linked pathways: 8-(methylsulfanyl)-2-oxooctanoate -> aliphatic glucosinolate biosynthesis, side chain elongation cycle
Evidence in the reference record: experimental
References: PMID 19483696, 20303821, 18799661

Summary (from the reference record of this pathway):
Glucosinolates are nitrogen and sulfur containing secondary metabolites found mainly in the order Capparales, which includes crop plants such as oilseed rape, and the model plant Arabidopsis of the Brassicaceae family. Glucosinolates play an important role in plant defense. They also give the typical sharp taste and odor to many members of the Brassicaceae family such as mustard. Glucosinolates are derived from amino acids including methionine, phenylalanine and tyrosine, or tryptophan and are grouped into aliphatic, aromatic, and indolic glucosinolates, respectively. Most of our knowledge on glucosinolate metabolism came from studies in Arabidopsis. Arabidopsis accumulates over 30 different glucosinolates, of which the majority are aliphatic glucosinolates derived from chain elongated methionine (range from homomethionine to hexahomomethionine) (compare aliphatic glucosinolate biosynthesis, side chain elongation cycle). The profile of these glucosinolates varies a lot among Arabidopsis ecotypes, a result of allelic variation of the genes involved in glucosinolate biosynthesis. The conversion of aldoxime to thiohydroximate in glucosinolate biosynthesis involves the incorporation of reduced sulfur. Cysteine was previously suggested to be the sulfur-donor. Recent evidence indicates, however, glutathione is more likely to be the sulfur-donating molecule [PMID 19483696].

Steps:
1. L-tetrahomomethionine + 2 dioxygen + 2 reduced [NADPH-hemoprotein reductase] => 3 H2O + CO2 + 2 oxidized [NADPH-hemoprotein reductase] + (E)-7-(methylthio)heptanaldoxime (EC 1.14.14; RXNQT-4311)
   no enzyme is linked to this step in the database
2. (E)-7-(methylthio)heptanaldoxime + dioxygen + a reduced [NADPH-hemoprotein reductase] => 1-aci-nitro-7-(methylsulfanyl)heptane + H2O + an oxidized [NADPH-hemoprotein reductase] (RXN-11417)
   no enzyme is linked to this step in the database
3. 1-aci-nitro-7-(methylsulfanyl)heptane + glutathione => (E)-1-(glutathion-S-yl)-N-hydroxy-ω-(methylsulfanyl)heptan-1-imine + H2O (RXN-11425; spontaneous)
4. (E)-1-(glutathion-S-yl)-N-hydroxy-ω-(methylsulfanyl)heptan-1-imine + H2O => (E)-1-(L-cysteinylglycin-S-yl)-N-hydroxy-ω-(methylsulfanyl)heptan-1-imine + L-glutamate (EC 3.4.19.16; RXN-11433)
   enzyme: glucosinolate gamma-glutamyl hydrolase, encoded by Zm00020ab053910, Zm00020ab100480, Zm00020ab209650, Zm00020ab220220
5. (E)-1-(L-cysteinylglycin-S-yl)-N-hydroxy-ω-(methylsulfanyl)heptan-1-imine + H2O => 7-(methylthio)heptyl-thiohydroximate + L-seryl-glycine (EC 4.4.1; RXN-11441)
   no enzyme is linked to this step in the database
6. UDP-α-D-glucose + 7-(methylthio)heptyl-thiohydroximate => H+ + 6-(methylthio)hexyldesulfoglucosinolate + UDP (EC 2.4.1.195; RXNQT-4326)
   no enzyme is linked to this step in the database
7. 6-(methylthio)hexyldesulfoglucosinolate + 3'-phosphoadenylyl-sulfate => adenosine 3',5'-bisphosphate + H+ + 6-(methylthio)hexyl-glucosinolate (EC 2.8.2; RXNQT-4331)
   enzyme: enzyme, encoded by Zm00020ab053710
8. 6-(methylthio)hexyl-glucosinolate + dioxygen + NADPH + H+ => 6-methylsulfinylhexyl-glucosinolate + H2O + NADP+ (EC 1.14.13.237; RXNQT-4336)
   enzyme: aliphatic glucosinolate S-oxygenase, encoded by Zm00020ab000360, Zm00020ab023260, Zm00020ab023590, Zm00020ab302720

Genes (9): Zm00020ab053910, Zm00020ab100480, Zm00020ab209650, Zm00020ab220220, Zm00020ab053710, Zm00020ab000360, Zm00020ab023260, Zm00020ab023590, Zm00020ab302720
